Organism: Oryza sativa ssp. indica
Source: MapMan bin assignment (PLAZA 5.0)

Genes assigned to this bin (1):
- OsR498G0714593500.01

MapMan bin: Cell wall organisation > pectin > rhamnogalacturonan I > biosynthesis > 1,5-alpha-arabinosyltransferase
Identifier: 21.3.2.1.2
Parent bin: Cell wall organisation > pectin > rhamnogalacturonan I > biosynthesis
